A KEGG organism pathway
Organism: Medicago truncatula (barrel medic) (Eukaryotes > Plants > Eudicots > Pea family)
The steps and any description are KEGG's general ones. This genome's genes are matched to them by orthology.

## Genes
- 112421905: replication protein [K07466]
- 11408397: DNA polymerase delta subunit 3 isoform X1 [K03504]
- 11411391: exonuclease 1 isoform X1 [K10746; EC 3.1.-.-]
- 11414029: replication factor [K10756]
- 11414806: replication factor [K10755]
- 11414900: DNA mismatch repair protein PMS1 [K10858]
- 11419396: DNA mismatch repair protein MLH1 [K08734]
- 11424785: DNA mismatch repair protein MLH3 isoform X1 [K08739]
- 11429308: uncharacterized protein LOC11429308 [K10756]
- 11432526: DNA mismatch repair protein MSH6 [K08737]
- 11433064: replication protein [K10740]
- 11436735: DNA mismatch repair protein MSH7 isoform X1 [K08737]
- 11437014: DNA polymerase delta small subunit [K02328]
- 11446020: replication protein [K10739]
- 11446584: single-stranded DNA-binding protein, mitochondrial [K03111]
- 120575764: uncharacterized protein LOC120575764 [K10756]
- 25480322: exonuclease 1 [K10746; EC 3.1.-.-]
- 25481878: replication protein [K10739]
- 25485081: DNA mismatch repair protein MSH3 isoform X3 [K08736]
- 25485289: DNA polymerase delta subunit 4 [K03505]
- 25485573: replication protein [K10740]
- 25485575: replication protein [K10740]
- 25486480: replication protein [K07466]
- 25489857: DNA polymerase delta catalytic subunit [K02327; EC 2.7.7.7]
- 25490757: proliferating cell nuclear antigen [K04802]
- 25492173: replication factor [K10754]
- 25492370: DNA ligase 1 [K10747; EC 6.5.1.1, 6.5.1.6, 6.5.1.7]
- 25493177: endonuclease MutS2 [K07456]
- 25493347: DNA polymerase delta subunit 4 [K03505]
- 25493349: DNA polymerase delta subunit 4 [K03505]
- 25493662: replication factor [K10755]
- 25493890: replication protein [K07466]
- 25493936: DNA mismatch repair protein MSH2 [K08735]
- 25495823: replication factor [K10756]
- 25497284: replication factor [K10756]

This pathway is Mismatch repair - Medicago truncatula (barrel medic).
KEGG pathway mtr03430
Class: Genetic Information Processing > Replication and repair

DNA mismatch repair (MMR) is a highly conserved biological pathway that plays a key role in maintaining genomic stability. MMR corrects DNA mismatches generated during DNA replication, thereby preventing mutations from becoming permanent in dividing cells. MMR also suppresses homologous recombination and was recently shown to play a role in DNA damage signaling. Defects in MMR are associated with genome-wide instability, predisposition to certain types of cancer including HNPCC, resistance to certain chemotherapeutic agents, and abnormalities in meiosis and sterility in mammalian systems. The Escherichia coli MMR pathway has been extensively studied and is well characterized. In E. coli, the mismatch-activated MutS-MutL-ATP complex licenses MutH to incise the nearest unmethylated GATC sequence. UvrD and an exonuclease generate a gap. This gap is filled by pol III and DNA ligase. The GATC sites are then methylated by Dam. Several human MMR proteins have been identified based on their homology to E. coli MMR proteins. These include human homologs of MutS and MutL. Although E. coli MutS and MutL proteins are homodimers, human MutS and MutL homologs are heterodimers. The role of hemimethylated dGATC sites as a signal for strand discrimination is not conserved from E. coli to human. Human MMR is presumed to be nick-directed in vivo, and is thought to discriminate daughter and template strands using a strand-specific nick.
